Arginine biosynthesis - Cotesia glomerata
KEGG pathway cglo00220
Organism: Cotesia glomerata (Eukaryotes > Animals > Insects > Hymenoptera)
The steps and any description are KEGG's general ones. This genome's genes are matched to them by orthology.
Only part of this genome's gene assignments is listed here.
Class: Metabolism > Amino acid metabolism

Reactions:
  Ammonia => L-Glutamine. ATP + L-Glutamate + Ammonia <=> ADP + Orthophosphate + L-Glutamine (R00253, EC 6.3.1.2). Catalysed by glutamine synthetase: Gs2 (123273268).
  L-Glutamine => Carbamoyl phosphate. 2 ATP + L-Glutamine + HCO3- + H2O <=> 2 ADP + Orthophosphate + L-Glutamate + Carbamoyl phosphate (R00575, EC 6.3.5.5). Catalysed by carbamoyl-phosphate synthase / aspartate carbamoyltransferase / dihydroorotase: rudimentary (123274218).
  N-Acetylornithine => L-Ornithine. N-Acetylornithine + H2O <=> Acetate + L-Ornithine (R00669, EC 3.5.1.14). Catalysed by aminoacylase: 123260466.
  L-Arginine => L-Ornithine + Urea. L-Arginine + H2O <=> L-Ornithine + Urea (R00551, EC 3.5.3.1). Catalysed by arginase: arg (123260787).
  L-Glutamate <=> Ammonia. L-Glutamate + NAD+ + H2O <=> 2-Oxoglutarate + Ammonia + NADH + H+ (R00243, EC 1.4.1.3). Catalysed by glutamate dehydrogenase (NAD(P)+): Gdh (123264807).
  L-Glutamate <=> Ammonia. L-Glutamate + NADP+ + H2O <=> 2-Oxoglutarate + Ammonia + NADPH + H+ (R00248, EC 1.4.1.3). Catalysed by glutamate dehydrogenase (NAD(P)+): Gdh.
  L-Arginine <=> L-Citrulline. 2 L-Arginine + 4 Oxygen + 3 NADPH + 3 H+ <=> 2 Nitric oxide + 2 L-Citrulline + 3 NADP+ + 4 H2O (R00557, EC 1.14.13.39). Catalysed by nitric-oxide synthase, brain: Nos (123264608).
  L-Glutamine => Ammonia. L-Glutamine + H2O <=> L-Glutamate + Ammonia (R00256, EC 3.5.1.2, 6.3.5.5). Catalysed by glutaminase: GLS (123260768); carbamoyl-phosphate synthase / aspartate carbamoyltransferase / dihydroorotase: rudimentary.
  2-Oxoglutarate => L-Glutamate. L-Alanine + 2-Oxoglutarate <=> Pyruvate + L-Glutamate (R00258, EC 2.6.1.2). Catalysed by alanine transaminase: 123259630.
  2-Oxoglutarate => L-Glutamate. L-Aspartate + 2-Oxoglutarate <=> Oxaloacetate + L-Glutamate (R00355, EC 2.6.1.1). Catalysed by aspartate aminotransferase, cytoplasmic: Got1 (123265446); aspartate aminotransferase, mitochondrial: Got2 (123273127).
